Organism: Oryza rufipogon
Source: PlantRegMap (part 5 of 7)
Method: promoter scan with the factor's binding motif, no further support

Genes with the motif in their promoter, continued:
ORUFI06G03690, ORUFI06G03730, ORUFI06G03810, ORUFI06G03830, ORUFI06G03840, ORUFI06G03880, ORUFI06G03960, ORUFI06G04000, ORUFI06G04090, ORUFI06G04100, ORUFI06G04150, ORUFI06G04180, ORUFI06G04190, ORUFI06G04200, ORUFI06G04210, ORUFI06G04230, ORUFI06G04310, ORUFI06G04330, ORUFI06G04360, ORUFI06G04380, ORUFI06G04420, ORUFI06G04460, ORUFI06G04510, ORUFI06G04540, ORUFI06G04560,
ORUFI06G04570, ORUFI06G04610, ORUFI06G04680, ORUFI06G04740, ORUFI06G04750, ORUFI06G04800, ORUFI06G04820, ORUFI06G04850, ORUFI06G04900, ORUFI06G04990, ORUFI06G05000, ORUFI06G05010, ORUFI06G05020, ORUFI06G05110, ORUFI06G05160, ORUFI06G05200, ORUFI06G05240, ORUFI06G05260, ORUFI06G05270, ORUFI06G05290, ORUFI06G05310, ORUFI06G05330, ORUFI06G05340, ORUFI06G05360, ORUFI06G05380,
ORUFI06G05460, ORUFI06G05490, ORUFI06G05530, ORUFI06G05540, ORUFI06G05550, ORUFI06G05580, ORUFI06G05590, ORUFI06G05600, ORUFI06G05610, ORUFI06G05630, ORUFI06G05640, ORUFI06G05660, ORUFI06G05680, ORUFI06G05710, ORUFI06G05720, ORUFI06G05740, ORUFI06G05750, ORUFI06G05770, ORUFI06G05790, ORUFI06G05830, ORUFI06G05840, ORUFI06G05880, ORUFI06G05900, ORUFI06G05940, ORUFI06G06010,
ORUFI06G06020, ORUFI06G06050, ORUFI06G06080, ORUFI06G06100, ORUFI06G06110, ORUFI06G06120, ORUFI06G06140, ORUFI06G06150, ORUFI06G06170, ORUFI06G06180, ORUFI06G06190, ORUFI06G06210, ORUFI06G06220, ORUFI06G06230, ORUFI06G06250, ORUFI06G06270, ORUFI06G06280, ORUFI06G06290, ORUFI06G06300, ORUFI06G06320, ORUFI06G06330, ORUFI06G06340, ORUFI06G06360, ORUFI06G06410, ORUFI06G06470,
ORUFI06G06510, ORUFI06G06520, ORUFI06G06530, ORUFI06G06550, ORUFI06G06560, ORUFI06G06640, ORUFI06G06660, ORUFI06G06690, ORUFI06G06700, ORUFI06G06710, ORUFI06G06770, ORUFI06G06820, ORUFI06G06840, ORUFI06G06850, ORUFI06G06860, ORUFI06G06870, ORUFI06G06880, ORUFI06G06890, ORUFI06G06900, ORUFI06G06940, ORUFI06G06950, ORUFI06G06980, ORUFI06G07010, ORUFI06G07030, ORUFI06G07050,
ORUFI06G07070, ORUFI06G07120, ORUFI06G07150, ORUFI06G07220, ORUFI06G07230, ORUFI06G07300, ORUFI06G07320, ORUFI06G07370, ORUFI06G07400, ORUFI06G07430, ORUFI06G07450, ORUFI06G07510, ORUFI06G07570, ORUFI06G07620, ORUFI06G07630, ORUFI06G07640, ORUFI06G07680, ORUFI06G07720, ORUFI06G07750, ORUFI06G07760, ORUFI06G07770, ORUFI06G07790, ORUFI06G07800, ORUFI06G07830, ORUFI06G07870,
ORUFI06G07880, ORUFI06G07940, ORUFI06G07950, ORUFI06G08000, ORUFI06G08010, ORUFI06G08100, ORUFI06G08130, ORUFI06G08180, ORUFI06G08200, ORUFI06G08230, ORUFI06G08240, ORUFI06G08270, ORUFI06G08280, ORUFI06G08350, ORUFI06G08400, ORUFI06G08440, ORUFI06G08530, ORUFI06G08640, ORUFI06G08670, ORUFI06G08680, ORUFI06G08750, ORUFI06G08760, ORUFI06G08800, ORUFI06G08820, ORUFI06G08830,
ORUFI06G08910, ORUFI06G08940, ORUFI06G08950, ORUFI06G08960, ORUFI06G09030, ORUFI06G09070, ORUFI06G09130, ORUFI06G09180, ORUFI06G09250, ORUFI06G09300, ORUFI06G09310, ORUFI06G09410, ORUFI06G09470, ORUFI06G09480, ORUFI06G09560, ORUFI06G09610, ORUFI06G09620, ORUFI06G09670, ORUFI06G09710, ORUFI06G09720, ORUFI06G09740, ORUFI06G09780, ORUFI06G09810, ORUFI06G09820, ORUFI06G09840,
ORUFI06G09850, ORUFI06G09890, ORUFI06G09930, ORUFI06G09940, ORUFI06G09970, ORUFI06G10040, ORUFI06G10060, ORUFI06G10070, ORUFI06G10080, ORUFI06G10100, ORUFI06G10110, ORUFI06G10130, ORUFI06G10140, ORUFI06G10160, ORUFI06G10240, ORUFI06G10260, ORUFI06G10270, ORUFI06G10280, ORUFI06G10320, ORUFI06G10330, ORUFI06G10360, ORUFI06G10370, ORUFI06G10380, ORUFI06G10400, ORUFI06G10420,
ORUFI06G10470, ORUFI06G10500, ORUFI06G10530, ORUFI06G10540, ORUFI06G10550, ORUFI06G10560, ORUFI06G10580, ORUFI06G10600, ORUFI06G10640, ORUFI06G10660, ORUFI06G10710, ORUFI06G10720, ORUFI06G10780, ORUFI06G10810, ORUFI06G10820, ORUFI06G10850, ORUFI06G10870, ORUFI06G10880, ORUFI06G10900, ORUFI06G10920, ORUFI06G10940, ORUFI06G10980, ORUFI06G11030, ORUFI06G11130, ORUFI06G11150,
ORUFI06G11190, ORUFI06G11210, ORUFI06G11230, ORUFI06G11250, ORUFI06G11260, ORUFI06G11280, ORUFI06G11300, ORUFI06G11410, ORUFI06G11430, ORUFI06G11440, ORUFI06G11550, ORUFI06G11600, ORUFI06G11650, ORUFI06G11730, ORUFI06G11740, ORUFI06G11800, ORUFI06G11820, ORUFI06G11860, ORUFI06G11880, ORUFI06G11950, ORUFI06G11970, ORUFI06G11980, ORUFI06G12020, ORUFI06G12030, ORUFI06G12040,
ORUFI06G12060, ORUFI06G12090, ORUFI06G12160, ORUFI06G12200, ORUFI06G12290, ORUFI06G12330, ORUFI06G12360, ORUFI06G12420, ORUFI06G12430, ORUFI06G12440, ORUFI06G12450, ORUFI06G12460, ORUFI06G12480, ORUFI06G12500, ORUFI06G12520, ORUFI06G12530, ORUFI06G12550, ORUFI06G12560, ORUFI06G12620, ORUFI06G12630, ORUFI06G12650, ORUFI06G12690, ORUFI06G12700, ORUFI06G12710, ORUFI06G12730,
ORUFI06G12740, ORUFI06G12760, ORUFI06G12790, ORUFI06G12800, ORUFI06G12820, ORUFI06G12910, ORUFI06G12930, ORUFI06G12940, ORUFI06G12960, ORUFI06G12980, ORUFI06G13060, ORUFI06G13080, ORUFI06G13090, ORUFI06G13100, ORUFI06G13170, ORUFI06G13180, ORUFI06G13200, ORUFI06G13210, ORUFI06G13250, ORUFI06G13280, ORUFI06G13320, ORUFI06G13330, ORUFI06G13380, ORUFI06G13400, ORUFI06G13430,
ORUFI06G13440, ORUFI06G13470, ORUFI06G13530, ORUFI06G13540, ORUFI06G13550, ORUFI06G13570, ORUFI06G13590, ORUFI06G13630, ORUFI06G13640, ORUFI06G13650, ORUFI06G13670, ORUFI06G13730, ORUFI06G13800, ORUFI06G13820, ORUFI06G13850, ORUFI06G13870, ORUFI06G13900, ORUFI06G13930, ORUFI06G13940, ORUFI06G14000, ORUFI06G14010, ORUFI06G14060, ORUFI06G14070, ORUFI06G14090, ORUFI06G14110,
ORUFI06G14120, ORUFI06G14130, ORUFI06G14140, ORUFI06G14180, ORUFI06G14210, ORUFI06G14250, ORUFI06G14350, ORUFI06G14380, ORUFI06G14410, ORUFI06G14430, ORUFI06G14440, ORUFI06G14480, ORUFI06G14540, ORUFI06G14560, ORUFI06G14630, ORUFI06G14660, ORUFI06G14700, ORUFI06G14770, ORUFI06G14790, ORUFI06G14810, ORUFI06G14830, ORUFI06G14870, ORUFI06G14940, ORUFI06G14950, ORUFI06G14970,
ORUFI06G14980, ORUFI06G15000, ORUFI06G15090, ORUFI06G15130, ORUFI06G15160, ORUFI06G15180, ORUFI06G15200, ORUFI06G15220, ORUFI06G15250, ORUFI06G15270, ORUFI06G15350, ORUFI06G15360, ORUFI06G15370, ORUFI06G15380, ORUFI06G15440, ORUFI06G15450, ORUFI06G15460, ORUFI06G15490, ORUFI06G15500, ORUFI06G15530, ORUFI06G15540, ORUFI06G15550, ORUFI06G15590, ORUFI06G15600, ORUFI06G15620,
ORUFI06G15670, ORUFI06G15690, ORUFI06G15730, ORUFI06G15770, ORUFI06G15820, ORUFI06G15890, ORUFI06G15900, ORUFI06G15980, ORUFI06G16130, ORUFI06G16210, ORUFI06G16250, ORUFI06G16260, ORUFI06G16290, ORUFI06G16300, ORUFI06G16310, ORUFI06G16320, ORUFI06G16350, ORUFI06G16390, ORUFI06G16400, ORUFI06G16420, ORUFI06G16430, ORUFI06G16510, ORUFI06G16520, ORUFI06G16560, ORUFI06G16600,
ORUFI06G16660, ORUFI06G16690, ORUFI06G16700, ORUFI06G16710, ORUFI06G16760, ORUFI06G16770, ORUFI06G16790, ORUFI06G16830, ORUFI06G16890, ORUFI06G16900, ORUFI06G16910, ORUFI06G16940, ORUFI06G16950, ORUFI06G16960, ORUFI06G17000, ORUFI06G17060, ORUFI06G17090, ORUFI06G17140, ORUFI06G17150, ORUFI06G17210, ORUFI06G17230, ORUFI06G17280, ORUFI06G17290, ORUFI06G17360, ORUFI06G17390,
ORUFI06G17410, ORUFI06G17440, ORUFI06G17450, ORUFI06G17510, ORUFI06G17520, ORUFI06G17550, ORUFI06G17650, ORUFI06G17680, ORUFI06G17700, ORUFI06G17730, ORUFI06G17780, ORUFI06G17810, ORUFI06G17820, ORUFI06G17840, ORUFI06G17860, ORUFI06G17870, ORUFI06G17880, ORUFI06G17930, ORUFI06G17960, ORUFI06G18020, ORUFI06G18050, ORUFI06G18060, ORUFI06G18070, ORUFI06G18080, ORUFI06G18160,
ORUFI06G18170, ORUFI06G18180, ORUFI06G18200, ORUFI06G18210, ORUFI06G18290, ORUFI06G18330, ORUFI06G18340, ORUFI06G18400, ORUFI06G18470, ORUFI06G18500, ORUFI06G18550, ORUFI06G18590, ORUFI06G18600, ORUFI06G18640, ORUFI06G18680, ORUFI06G18690, ORUFI06G18710, ORUFI06G18730, ORUFI06G18790, ORUFI06G18810, ORUFI06G18820, ORUFI06G18840, ORUFI06G18850, ORUFI06G18860, ORUFI06G18900,
ORUFI06G18920, ORUFI06G18930, ORUFI06G18940, ORUFI06G18960, ORUFI06G18970, ORUFI06G19070, ORUFI06G19110, ORUFI06G19120, ORUFI06G19210, ORUFI06G19230, ORUFI06G19260, ORUFI06G19300, ORUFI06G19310, ORUFI06G19360, ORUFI06G19380, ORUFI06G19390, ORUFI06G19410, ORUFI06G19420, ORUFI06G19480, ORUFI06G19520, ORUFI06G19570, ORUFI06G19580, ORUFI06G19590, ORUFI06G19600, ORUFI06G19640,
ORUFI06G19670, ORUFI06G19680, ORUFI06G19730, ORUFI06G19740, ORUFI06G19800, ORUFI06G19820, ORUFI06G19830, ORUFI06G19870, ORUFI06G19880, ORUFI06G19910, ORUFI06G19980, ORUFI06G19990, ORUFI06G20050, ORUFI06G20060, ORUFI06G20080, ORUFI06G20090, ORUFI06G20100, ORUFI06G20140, ORUFI06G20150, ORUFI06G20200, ORUFI06G20210, ORUFI06G20240, ORUFI06G20250, ORUFI06G20280, ORUFI06G20290,
ORUFI06G20310, ORUFI06G20390, ORUFI06G20400, ORUFI06G20410, ORUFI06G20430, ORUFI06G20440, ORUFI06G20450, ORUFI06G20500, ORUFI06G20570, ORUFI06G20650, ORUFI06G20660, ORUFI06G20680, ORUFI06G20720, ORUFI06G20730, ORUFI06G20850, ORUFI06G20870, ORUFI06G20880, ORUFI06G20890, ORUFI06G20930, ORUFI06G20970, ORUFI06G20980, ORUFI06G21010, ORUFI06G21020, ORUFI06G21030, ORUFI06G21060,
ORUFI06G21070, ORUFI06G21170, ORUFI06G21260, ORUFI06G21280, ORUFI06G21310, ORUFI06G21360, ORUFI06G21380, ORUFI06G21400, ORUFI06G21480, ORUFI06G21490, ORUFI06G21500, ORUFI06G21510, ORUFI06G21530, ORUFI06G21540, ORUFI06G21610, ORUFI06G21640, ORUFI06G21680, ORUFI06G21700, ORUFI06G21760, ORUFI06G21830, ORUFI06G21840, ORUFI06G21870, ORUFI06G21890, ORUFI06G21950, ORUFI06G21980,
ORUFI06G22000, ORUFI06G22010, ORUFI06G22020, ORUFI06G22030, ORUFI06G22050, ORUFI06G22060, ORUFI06G22080, ORUFI06G22090, ORUFI06G22120, ORUFI06G22140, ORUFI06G22200, ORUFI06G22240, ORUFI06G22280, ORUFI06G22290, ORUFI06G22320, ORUFI06G22330, ORUFI06G22350, ORUFI06G22360, ORUFI06G22370, ORUFI06G22410, ORUFI06G22420, ORUFI06G22440, ORUFI06G22480, ORUFI06G22490, ORUFI06G22520,
ORUFI06G22560, ORUFI06G22570, ORUFI06G22580, ORUFI06G22590, ORUFI06G22660, ORUFI06G22670, ORUFI06G22700, ORUFI06G22730, ORUFI06G22890, ORUFI06G22950, ORUFI06G22980, ORUFI06G23010, ORUFI06G23040, ORUFI06G23070, ORUFI06G23080, ORUFI06G23100, ORUFI06G23120, ORUFI06G23130, ORUFI06G23140, ORUFI06G23160, ORUFI06G23180, ORUFI06G23210, ORUFI06G23240, ORUFI06G23320, ORUFI06G23350,
ORUFI06G23380, ORUFI06G23390, ORUFI06G23400, ORUFI06G23420, ORUFI06G23470, ORUFI06G23480, ORUFI06G23520, ORUFI06G23570, ORUFI06G23610, ORUFI06G23640, ORUFI06G23690, ORUFI06G23700, ORUFI06G23710, ORUFI06G23730, ORUFI06G23740, ORUFI06G23770, ORUFI06G23780, ORUFI06G23810, ORUFI06G23820, ORUFI06G23840, ORUFI06G23850, ORUFI06G23940, ORUFI06G23970, ORUFI06G24010, ORUFI06G24070,
ORUFI06G24100, ORUFI06G24120, ORUFI06G24130, ORUFI06G24170, ORUFI06G24200, ORUFI06G24220, ORUFI06G24230, ORUFI06G24240, ORUFI06G24280, ORUFI06G24400, ORUFI06G24410, ORUFI06G24430, ORUFI06G24440, ORUFI06G24510, ORUFI06G24550, ORUFI06G24560, ORUFI06G24580, ORUFI06G24590, ORUFI06G24600, ORUFI06G24640, ORUFI06G24660, ORUFI06G24670, ORUFI06G24680, ORUFI06G24690, ORUFI06G24760,
ORUFI06G24800, ORUFI06G24850, ORUFI06G24870, ORUFI06G24930, ORUFI06G24960, ORUFI06G24970, ORUFI06G25000, ORUFI06G25030, ORUFI06G25090, ORUFI06G25150, ORUFI06G25170, ORUFI06G25180, ORUFI06G25210, ORUFI06G25230, ORUFI06G25240, ORUFI06G25250, ORUFI06G25260, ORUFI06G25290, ORUFI06G25320, ORUFI06G25360, ORUFI06G25390, ORUFI06G25440, ORUFI06G25450, ORUFI06G25460, ORUFI06G25500,
ORUFI06G25520, ORUFI06G25560, ORUFI06G25570, ORUFI06G25580, ORUFI06G25590, ORUFI06G25630, ORUFI06G25660, ORUFI06G25680, ORUFI06G25700, ORUFI06G25770, ORUFI06G25810, ORUFI06G25820, ORUFI06G25840, ORUFI06G25860, ORUFI06G25900, ORUFI06G25930, ORUFI06G25990, ORUFI06G26020, ORUFI06G26040, ORUFI06G26080, ORUFI06G26090, ORUFI06G26100, ORUFI06G26110, ORUFI06G26120, ORUFI06G26140,
ORUFI06G26150, ORUFI06G26190, ORUFI06G26200, ORUFI06G26310, ORUFI06G26320, ORUFI06G26330, ORUFI06G26340, ORUFI06G26500, ORUFI06G26520, ORUFI06G26550, ORUFI06G26570, ORUFI06G26600, ORUFI06G26640, ORUFI06G26670, ORUFI06G26730, ORUFI06G26740, ORUFI06G26750, ORUFI06G26770, ORUFI06G26780, ORUFI06G26910, ORUFI06G26930, ORUFI06G26940, ORUFI06G26950, ORUFI06G27000, ORUFI06G27010,
ORUFI06G27030, ORUFI06G27040, ORUFI06G27070, ORUFI06G27120, ORUFI06G27180, ORUFI06G27210, ORUFI06G27240, ORUFI06G27250, ORUFI06G27270, ORUFI06G27300, ORUFI06G27310, ORUFI06G27350, ORUFI06G27360, ORUFI06G27390, ORUFI06G27410, ORUFI06G27430, ORUFI06G27450, ORUFI06G27460, ORUFI06G27480, ORUFI06G27510, ORUFI06G27520, ORUFI06G27580, ORUFI06G27600, ORUFI06G27630, ORUFI06G27640,
ORUFI06G27690, ORUFI06G27700, ORUFI06G27770, ORUFI06G27800, ORUFI06G27880, ORUFI06G27890, ORUFI06G27900, ORUFI06G27920, ORUFI06G27940, ORUFI06G28020, ORUFI06G28030, ORUFI06G28040, ORUFI06G28050, ORUFI06G28090, ORUFI06G28190, ORUFI06G28200, ORUFI06G28210, ORUFI06G28230, ORUFI06G28240, ORUFI06G28260, ORUFI06G28270, ORUFI06G28330, ORUFI06G28340, ORUFI06G28410, ORUFI06G28470,
ORUFI06G28490, ORUFI06G28500, ORUFI06G28510, ORUFI06G28550, ORUFI06G28570, ORUFI06G28660, ORUFI06G28670, ORUFI06G28690, ORUFI06G28700, ORUFI06G28710, ORUFI06G28740, ORUFI06G28750, ORUFI06G28780, ORUFI06G28810, ORUFI06G28820, ORUFI06G28850, ORUFI06G28880, ORUFI06G28920, ORUFI06G28950, ORUFI06G28980, ORUFI06G29040, ORUFI06G29050, ORUFI06G29090, ORUFI06G29130, ORUFI06G29140,
ORUFI06G29160, ORUFI06G29170, ORUFI06G29190, ORUFI06G29220, ORUFI06G29260, ORUFI06G29280, ORUFI06G29290, ORUFI06G29300, ORUFI06G29330, ORUFI06G29350, ORUFI06G29360, ORUFI06G29380, ORUFI06G29390, ORUFI06G29430, ORUFI06G29440, ORUFI06G29450, ORUFI06G29470, ORUFI06G29530, ORUFI06G29540, ORUFI06G29560, ORUFI06G29610, ORUFI06G29620, ORUFI06G29700, ORUFI06G29730, ORUFI06G29750,
ORUFI06G29760, ORUFI06G29790, ORUFI06G29810, ORUFI06G29820, ORUFI06G29830, ORUFI06G29840, ORUFI06G29860, ORUFI06G29900, ORUFI06G29920, ORUFI06G29940, ORUFI06G29950, ORUFI06G29960, ORUFI06G29970, ORUFI06G29990, ORUFI06G30000, ORUFI06G30020, ORUFI06G30070, ORUFI06G30080, ORUFI06G30100, ORUFI06G30150, ORUFI06G30170, ORUFI06G30200, ORUFI06G30210, ORUFI06G30220, ORUFI06G30230,
ORUFI06G30240, ORUFI06G30250, ORUFI06G30310, ORUFI06G30320, ORUFI06G30330, ORUFI07G00020, ORUFI07G00050, ORUFI07G00060, ORUFI07G00070, ORUFI07G00080, ORUFI07G00090, ORUFI07G00140, ORUFI07G00150, ORUFI07G00160, ORUFI07G00210, ORUFI07G00230, ORUFI07G00240, ORUFI07G00250, ORUFI07G00280, ORUFI07G00290, ORUFI07G00380, ORUFI07G00390, ORUFI07G00410, ORUFI07G00420, ORUFI07G00440,
ORUFI07G00470, ORUFI07G00510, ORUFI07G00550, ORUFI07G00580, ORUFI07G00610, ORUFI07G00620, ORUFI07G00650, ORUFI07G00670, ORUFI07G00720, ORUFI07G00730, ORUFI07G00740, ORUFI07G00750, ORUFI07G00760, ORUFI07G00770, ORUFI07G00780, ORUFI07G00810, ORUFI07G00880, ORUFI07G00890, ORUFI07G00900, ORUFI07G00910, ORUFI07G00920, ORUFI07G00940, ORUFI07G00950, ORUFI07G00960, ORUFI07G00970,
ORUFI07G00980, ORUFI07G01000, ORUFI07G01050, ORUFI07G01100, ORUFI07G01150, ORUFI07G01170, ORUFI07G01190, ORUFI07G01230, ORUFI07G01240, ORUFI07G01270, ORUFI07G01280, ORUFI07G01300, ORUFI07G01340, ORUFI07G01390, ORUFI07G01430, ORUFI07G01440, ORUFI07G01450, ORUFI07G01460, ORUFI07G01490, ORUFI07G01520, ORUFI07G01560, ORUFI07G01570, ORUFI07G01580, ORUFI07G01630, ORUFI07G01640,
ORUFI07G01650, ORUFI07G01660, ORUFI07G01690, ORUFI07G01710, ORUFI07G01740, ORUFI07G01780, ORUFI07G01800, ORUFI07G01870, ORUFI07G01900, ORUFI07G01930, ORUFI07G01980, ORUFI07G01990, ORUFI07G02000, ORUFI07G02010, ORUFI07G02030, ORUFI07G02040, ORUFI07G02050, ORUFI07G02060, ORUFI07G02090, ORUFI07G02120, ORUFI07G02160, ORUFI07G02200, ORUFI07G02250, ORUFI07G02260, ORUFI07G02280,
ORUFI07G02310, ORUFI07G02330, ORUFI07G02340, ORUFI07G02350, ORUFI07G02370, ORUFI07G02430, ORUFI07G02520, ORUFI07G02530, ORUFI07G02550, ORUFI07G02570, ORUFI07G02580, ORUFI07G02610, ORUFI07G02690, ORUFI07G02740, ORUFI07G02800, ORUFI07G02810, ORUFI07G02840, ORUFI07G02870, ORUFI07G02880, ORUFI07G02910, ORUFI07G02920, ORUFI07G02930, ORUFI07G02940, ORUFI07G02950, ORUFI07G02990,
ORUFI07G03020, ORUFI07G03030, ORUFI07G03070, ORUFI07G03090, ORUFI07G03150, ORUFI07G03170, ORUFI07G03200, ORUFI07G03230, ORUFI07G03240, ORUFI07G03310, ORUFI07G03320, ORUFI07G03330, ORUFI07G03350, ORUFI07G03360, ORUFI07G03390, ORUFI07G03410, ORUFI07G03420, ORUFI07G03460, ORUFI07G03470, ORUFI07G03490, ORUFI07G03520, ORUFI07G03560, ORUFI07G03570, ORUFI07G03580, ORUFI07G03620,
ORUFI07G03630, ORUFI07G03640, ORUFI07G03660, ORUFI07G03700, ORUFI07G03710, ORUFI07G03730, ORUFI07G03760, ORUFI07G03790, ORUFI07G03810, ORUFI07G03820, ORUFI07G03830, ORUFI07G03840, ORUFI07G03860, ORUFI07G03870, ORUFI07G03910, ORUFI07G03930, ORUFI07G03970, ORUFI07G03980, ORUFI07G04010, ORUFI07G04020, ORUFI07G04050, ORUFI07G04100, ORUFI07G04200, ORUFI07G04240, ORUFI07G04290,
ORUFI07G04300, ORUFI07G04330, ORUFI07G04340, ORUFI07G04370, ORUFI07G04380, ORUFI07G04420, ORUFI07G04450, ORUFI07G04470, ORUFI07G04510, ORUFI07G04530, ORUFI07G04550, ORUFI07G04560, ORUFI07G04600, ORUFI07G04610, ORUFI07G04630, ORUFI07G04640, ORUFI07G04650, ORUFI07G04660, ORUFI07G04680, ORUFI07G04700, ORUFI07G04760, ORUFI07G04770, ORUFI07G04790, ORUFI07G04800, ORUFI07G04830,
ORUFI07G04880, ORUFI07G04890, ORUFI07G04950, ORUFI07G04960, ORUFI07G05000, ORUFI07G05020, ORUFI07G05030, ORUFI07G05040, ORUFI07G05060, ORUFI07G05080, ORUFI07G05120, ORUFI07G05130, ORUFI07G05150, ORUFI07G05160, ORUFI07G05170, ORUFI07G05240, ORUFI07G05250, ORUFI07G05280, ORUFI07G05320, ORUFI07G05330, ORUFI07G05390, ORUFI07G05420, ORUFI07G05430, ORUFI07G05500, ORUFI07G05550,
ORUFI07G05560, ORUFI07G05600, ORUFI07G05610, ORUFI07G05630, ORUFI07G05690, ORUFI07G05860, ORUFI07G05880, ORUFI07G05910, ORUFI07G05930, ORUFI07G05970, ORUFI07G06010, ORUFI07G06040, ORUFI07G06070, ORUFI07G06090, ORUFI07G06120, ORUFI07G06130, ORUFI07G06160, ORUFI07G06170, ORUFI07G06180, ORUFI07G06200, ORUFI07G06290, ORUFI07G06320, ORUFI07G06370, ORUFI07G06390, ORUFI07G06400,
ORUFI07G06410, ORUFI07G06480, ORUFI07G06510, ORUFI07G06600, ORUFI07G06640, ORUFI07G06660, ORUFI07G06670, ORUFI07G06680, ORUFI07G06710, ORUFI07G06750, ORUFI07G06770, ORUFI07G06810, ORUFI07G06830, ORUFI07G06840, ORUFI07G06860, ORUFI07G06880, ORUFI07G06900, ORUFI07G06920, ORUFI07G06960, ORUFI07G06970, ORUFI07G06990, ORUFI07G07000, ORUFI07G07010, ORUFI07G07030, ORUFI07G07050,
ORUFI07G07070, ORUFI07G07080, ORUFI07G07100, ORUFI07G07110, ORUFI07G07120, ORUFI07G07140, ORUFI07G07150, ORUFI07G07160, ORUFI07G07170, ORUFI07G07210, ORUFI07G07220, ORUFI07G07240, ORUFI07G07250, ORUFI07G07320, ORUFI07G07390, ORUFI07G07420, ORUFI07G07430, ORUFI07G07440, ORUFI07G07550, ORUFI07G07690, ORUFI07G07720, ORUFI07G07730, ORUFI07G07760, ORUFI07G07790, ORUFI07G07830,
ORUFI07G07880, ORUFI07G07920, ORUFI07G07930, ORUFI07G07950, ORUFI07G07970, ORUFI07G08090, ORUFI07G08160, ORUFI07G08170, ORUFI07G08180, ORUFI07G08200, ORUFI07G08230, ORUFI07G08270, ORUFI07G08280, ORUFI07G08340, ORUFI07G08400, ORUFI07G08420, ORUFI07G08500, ORUFI07G08590, ORUFI07G08600, ORUFI07G08610, ORUFI07G08650, ORUFI07G08690, ORUFI07G08700, ORUFI07G08740, ORUFI07G08840,
ORUFI07G08870, ORUFI07G08890, ORUFI07G08900, ORUFI07G08920, ORUFI07G08960, ORUFI07G09000, ORUFI07G09020, ORUFI07G09040, ORUFI07G09080, ORUFI07G09090, ORUFI07G09100, ORUFI07G09120, ORUFI07G09150, ORUFI07G09170, ORUFI07G09190, ORUFI07G09230, ORUFI07G09260, ORUFI07G09300, ORUFI07G09310, ORUFI07G09320, ORUFI07G09340, ORUFI07G09370, ORUFI07G09380, ORUFI07G09390, ORUFI07G09410,
ORUFI07G09420, ORUFI07G09470, ORUFI07G09490, ORUFI07G09510, ORUFI07G09540, ORUFI07G09560, ORUFI07G09580, ORUFI07G09720, ORUFI07G09730, ORUFI07G09780, ORUFI07G09790, ORUFI07G09810, ORUFI07G09820, ORUFI07G09830, ORUFI07G09840, ORUFI07G09930, ORUFI07G09940, ORUFI07G09950, ORUFI07G09970, ORUFI07G10010, ORUFI07G10050, ORUFI07G10070, ORUFI07G10090, ORUFI07G10100, ORUFI07G10110,
ORUFI07G10140, ORUFI07G10180, ORUFI07G10280, ORUFI07G10340, ORUFI07G10380, ORUFI07G10400, ORUFI07G10410, ORUFI07G10420, ORUFI07G10440, ORUFI07G10500, ORUFI07G10540, ORUFI07G10560, ORUFI07G10590, ORUFI07G10650, ORUFI07G10670, ORUFI07G10710, ORUFI07G10730, ORUFI07G10820, ORUFI07G10890, ORUFI07G10940, ORUFI07G10960, ORUFI07G10980, ORUFI07G10990, ORUFI07G11000, ORUFI07G11120,
ORUFI07G11190, ORUFI07G11200, ORUFI07G11260, ORUFI07G11360, ORUFI07G11380, ORUFI07G11490, ORUFI07G11520, ORUFI07G11550, ORUFI07G11560, ORUFI07G11570, ORUFI07G11640, ORUFI07G11650, ORUFI07G11660, ORUFI07G11680, ORUFI07G11710, ORUFI07G11770, ORUFI07G11830, ORUFI07G11840, ORUFI07G11970, ORUFI07G12010, ORUFI07G12030, ORUFI07G12090, ORUFI07G12120, ORUFI07G12140, ORUFI07G12230,
ORUFI07G12240, ORUFI07G12270, ORUFI07G12290, ORUFI07G12300, ORUFI07G12330, ORUFI07G12340, ORUFI07G12350, ORUFI07G12360, ORUFI07G12410, ORUFI07G12420, ORUFI07G12430, ORUFI07G12450, ORUFI07G12500, ORUFI07G12510, ORUFI07G12530, ORUFI07G12620, ORUFI07G12730, ORUFI07G12740, ORUFI07G12820, ORUFI07G12840, ORUFI07G12860, ORUFI07G12870, ORUFI07G12900, ORUFI07G12930, ORUFI07G12940,
ORUFI07G12950, ORUFI07G12990, ORUFI07G13000, ORUFI07G13010, ORUFI07G13020, ORUFI07G13060, ORUFI07G13080, ORUFI07G13110, ORUFI07G13160, ORUFI07G13250, ORUFI07G13290, ORUFI07G13330, ORUFI07G13360, ORUFI07G13390, ORUFI07G13440, ORUFI07G13460, ORUFI07G13470, ORUFI07G13480, ORUFI07G13510, ORUFI07G13520, ORUFI07G13530, ORUFI07G13580, ORUFI07G13600, ORUFI07G13620, ORUFI07G13670,
ORUFI07G13680, ORUFI07G13740, ORUFI07G13770, ORUFI07G13850, ORUFI07G13860, ORUFI07G13890, ORUFI07G13900, ORUFI07G13930, ORUFI07G13950, ORUFI07G13970, ORUFI07G13980, ORUFI07G14010, ORUFI07G14030, ORUFI07G14050, ORUFI07G14070, ORUFI07G14080, ORUFI07G14180, ORUFI07G14220, ORUFI07G14230, ORUFI07G14250, ORUFI07G14300, ORUFI07G14340, ORUFI07G14360, ORUFI07G14380, ORUFI07G14400,
ORUFI07G14420, ORUFI07G14440, ORUFI07G14460, ORUFI07G14480, ORUFI07G14520, ORUFI07G14580, ORUFI07G14660, ORUFI07G14700, ORUFI07G14750, ORUFI07G14810, ORUFI07G14820, ORUFI07G14830, ORUFI07G14870, ORUFI07G14880, ORUFI07G14890, ORUFI07G14950, ORUFI07G15000, ORUFI07G15010, ORUFI07G15040, ORUFI07G15090, ORUFI07G15120, ORUFI07G15140, ORUFI07G15190, ORUFI07G15230, ORUFI07G15250,
ORUFI07G15260, ORUFI07G15300, ORUFI07G15430, ORUFI07G15470, ORUFI07G15480, ORUFI07G15490, ORUFI07G15530, ORUFI07G15550, ORUFI07G15560, ORUFI07G15600, ORUFI07G15620, ORUFI07G15630, ORUFI07G15640, ORUFI07G15650, ORUFI07G15660, ORUFI07G15670, ORUFI07G15710, ORUFI07G15740, ORUFI07G15830, ORUFI07G15880, ORUFI07G15930, ORUFI07G15970, ORUFI07G15980, ORUFI07G16000, ORUFI07G16070,
ORUFI07G16080, ORUFI07G16110, ORUFI07G16120, ORUFI07G16160, ORUFI07G16170, ORUFI07G16190, ORUFI07G16200, ORUFI07G16250, ORUFI07G16270, ORUFI07G16290, ORUFI07G16330, ORUFI07G16400, ORUFI07G16430, ORUFI07G16460, ORUFI07G16470, ORUFI07G16490, ORUFI07G16610, ORUFI07G16640, ORUFI07G16650, ORUFI07G16680, ORUFI07G16740, ORUFI07G16750, ORUFI07G16760, ORUFI07G16790, ORUFI07G16850,
ORUFI07G16860, ORUFI07G16960, ORUFI07G16980, ORUFI07G16990, ORUFI07G17000, ORUFI07G17010, ORUFI07G17050, ORUFI07G17080, ORUFI07G17130, ORUFI07G17140, ORUFI07G17150, ORUFI07G17170, ORUFI07G17180, ORUFI07G17190, ORUFI07G17210, ORUFI07G17280, ORUFI07G17340, ORUFI07G17370, ORUFI07G17550, ORUFI07G17560, ORUFI07G17590, ORUFI07G17670, ORUFI07G17710, ORUFI07G17750, ORUFI07G17760,
ORUFI07G17790, ORUFI07G17890, ORUFI07G17920, ORUFI07G17940, ORUFI07G18010, ORUFI07G18080, ORUFI07G18160, ORUFI07G18190, ORUFI07G18270, ORUFI07G18290, ORUFI07G18330, ORUFI07G18410, ORUFI07G18440, ORUFI07G18450, ORUFI07G18480, ORUFI07G18500, ORUFI07G18530, ORUFI07G18550, ORUFI07G18580, ORUFI07G18600, ORUFI07G18650, ORUFI07G18700, ORUFI07G18710, ORUFI07G18740, ORUFI07G18770,
ORUFI07G18800, ORUFI07G18890, ORUFI07G18900, ORUFI07G18930, ORUFI07G18980, ORUFI07G19050, ORUFI07G19070, ORUFI07G19090, ORUFI07G19110, ORUFI07G19150, ORUFI07G19170, ORUFI07G19190, ORUFI07G19220, ORUFI07G19250, ORUFI07G19260, ORUFI07G19290, ORUFI07G19320, ORUFI07G19330, ORUFI07G19350, ORUFI07G19380, ORUFI07G19410, ORUFI07G19440, ORUFI07G19480, ORUFI07G19500, ORUFI07G19510,
ORUFI07G19560, ORUFI07G19570, ORUFI07G19590, ORUFI07G19600, ORUFI07G19620, ORUFI07G19680, ORUFI07G19690, ORUFI07G19740, ORUFI07G19810, ORUFI07G19890, ORUFI07G19900, ORUFI07G19940, ORUFI07G19950, ORUFI07G19960, ORUFI07G20010, ORUFI07G20020, ORUFI07G20080, ORUFI07G20110, ORUFI07G20130, ORUFI07G20190, ORUFI07G20210, ORUFI07G20220, ORUFI07G20250, ORUFI07G20300, ORUFI07G20340,
ORUFI07G20370, ORUFI07G20410, ORUFI07G20430, ORUFI07G20480, ORUFI07G20510, ORUFI07G20520, ORUFI07G20530, ORUFI07G20560, ORUFI07G20610, ORUFI07G20630, ORUFI07G20720, ORUFI07G20790, ORUFI07G20820, ORUFI07G20830, ORUFI07G20880, ORUFI07G20890, ORUFI07G21020, ORUFI07G21070, ORUFI07G21210, ORUFI07G21230, ORUFI07G21250, ORUFI07G21310, ORUFI07G21340, ORUFI07G21360, ORUFI07G21420,
ORUFI07G21480, ORUFI07G21490, ORUFI07G21580, ORUFI07G21600, ORUFI07G21610, ORUFI07G21690, ORUFI07G21700, ORUFI07G21720, ORUFI07G21730, ORUFI07G21740, ORUFI07G21770, ORUFI07G21840, ORUFI07G21880, ORUFI07G21900, ORUFI07G21990, ORUFI07G22000, ORUFI07G22010, ORUFI07G22040, ORUFI07G22100, ORUFI07G22210, ORUFI07G22240, ORUFI07G22250, ORUFI07G22260, ORUFI07G22280, ORUFI07G22290,
ORUFI07G22300, ORUFI07G22310, ORUFI07G22370, ORUFI07G22380, ORUFI07G22390, ORUFI07G22410, ORUFI07G22430, ORUFI07G22440, ORUFI07G22460, ORUFI07G22480, ORUFI07G22490, ORUFI07G22560, ORUFI07G22640, ORUFI07G22670, ORUFI07G22680, ORUFI07G22700, ORUFI07G22710, ORUFI07G22790, ORUFI07G22920, ORUFI07G22960, ORUFI07G22970, ORUFI07G22990, ORUFI07G23000, ORUFI07G23010, ORUFI07G23090,
ORUFI07G23100, ORUFI07G23130, ORUFI07G23160, ORUFI07G23200, ORUFI07G23220, ORUFI07G23240, ORUFI07G23260, ORUFI07G23360, ORUFI07G23370, ORUFI07G23400, ORUFI07G23410, ORUFI07G23420, ORUFI07G23430, ORUFI07G23440, ORUFI07G23450, ORUFI07G23490, ORUFI07G23510, ORUFI07G23540, ORUFI07G23560, ORUFI07G23590, ORUFI07G23620, ORUFI07G23630, ORUFI07G23660, ORUFI07G23690, ORUFI07G23730,
ORUFI07G23760, ORUFI07G23780, ORUFI07G23790, ORUFI07G23800, ORUFI07G23840, ORUFI07G23860, ORUFI07G23900, ORUFI07G23910, ORUFI07G23930, ORUFI07G23950, ORUFI07G23980, ORUFI07G24000, ORUFI07G24010, ORUFI07G24030, ORUFI07G24040, ORUFI07G24070, ORUFI07G24090, ORUFI07G24110, ORUFI07G24120, ORUFI07G24130, ORUFI07G24220, ORUFI07G24250, ORUFI07G24270, ORUFI07G24280, ORUFI07G24290,
ORUFI07G24320, ORUFI07G24410, ORUFI07G24430, ORUFI07G24440, ORUFI07G24460, ORUFI07G24470, ORUFI07G24480, ORUFI07G24540, ORUFI07G24560, ORUFI07G24600, ORUFI07G24610, ORUFI07G24650, ORUFI07G24660, ORUFI07G24720, ORUFI07G24750, ORUFI07G24770, ORUFI07G24790, ORUFI07G24810, ORUFI07G24910, ORUFI07G24920, ORUFI07G24950, ORUFI07G24990, ORUFI07G25030, ORUFI07G25040, ORUFI07G25060,
ORUFI07G25100, ORUFI07G25110, ORUFI07G25120, ORUFI07G25140, ORUFI07G25160, ORUFI07G25170, ORUFI07G25180, ORUFI07G25190, ORUFI07G25200, ORUFI07G25220, ORUFI07G25250, ORUFI07G25260, ORUFI07G25280, ORUFI07G25320, ORUFI07G25340, ORUFI07G25370, ORUFI07G25380, ORUFI07G25390, ORUFI07G25570, ORUFI07G25580, ORUFI07G25600, ORUFI07G25620, ORUFI07G25660, ORUFI07G25670, ORUFI07G25690,
ORUFI07G25710, ORUFI07G25730, ORUFI07G25840, ORUFI07G25860, ORUFI07G25870, ORUFI07G25920, ORUFI07G25980, ORUFI07G26000, ORUFI07G26010, ORUFI07G26090, ORUFI07G26100, ORUFI07G26120, ORUFI07G26140, ORUFI07G26150, ORUFI07G26170, ORUFI07G26200, ORUFI07G26210, ORUFI07G26220, ORUFI07G26230, ORUFI07G26270, ORUFI07G26300, ORUFI07G26320, ORUFI07G26330, ORUFI07G26360, ORUFI07G26380,
ORUFI07G26410, ORUFI07G26420, ORUFI07G26430, ORUFI07G26470, ORUFI07G26480, ORUFI07G26490, ORUFI07G26520, ORUFI07G26580, ORUFI07G26610, ORUFI07G26630, ORUFI07G26640, ORUFI07G26660, ORUFI07G26670, ORUFI07G26750, ORUFI07G26800, ORUFI07G26810, ORUFI07G26910, ORUFI07G26930, ORUFI07G26950, ORUFI07G26960, ORUFI07G26970, ORUFI07G27050, ORUFI07G27200, ORUFI07G27300, ORUFI07G27330,
ORUFI07G27340, ORUFI07G27380, ORUFI07G27390, ORUFI07G27410, ORUFI07G27470, ORUFI07G27490, ORUFI07G27520, ORUFI07G27540, ORUFI07G27560, ORUFI07G27580, ORUFI07G27610, ORUFI07G27630, ORUFI07G27660, ORUFI07G27670, ORUFI07G27710, ORUFI07G27740, ORUFI07G27760, ORUFI07G27770, ORUFI07G27800, ORUFI07G27840, ORUFI07G27850, ORUFI07G27910, ORUFI07G27920, ORUFI07G27930, ORUFI07G28010,
ORUFI07G28040, ORUFI07G28050, ORUFI07G28060, ORUFI07G28070, ORUFI07G28090, ORUFI07G28100, ORUFI07G28110, ORUFI07G28130, ORUFI07G28140, ORUFI07G28220, ORUFI07G28250, ORUFI07G28280, ORUFI07G28290, ORUFI07G28320, ORUFI07G28330, ORUFI07G28360, ORUFI07G28400, ORUFI07G28410, ORUFI07G28420, ORUFI07G28430, ORUFI07G28440, ORUFI08G00030, ORUFI08G00040, ORUFI08G00060, ORUFI08G00070,
ORUFI08G00090, ORUFI08G00130, ORUFI08G00140, ORUFI08G00150, ORUFI08G00180, ORUFI08G00200, ORUFI08G00210, ORUFI08G00230, ORUFI08G00290, ORUFI08G00300, ORUFI08G00310, ORUFI08G00320, ORUFI08G00340, ORUFI08G00360, ORUFI08G00380, ORUFI08G00390, ORUFI08G00410, ORUFI08G00470, ORUFI08G00480, ORUFI08G00490, ORUFI08G00520, ORUFI08G00530, ORUFI08G00540, ORUFI08G00560, ORUFI08G00570,
ORUFI08G00580, ORUFI08G00680, ORUFI08G00690, ORUFI08G00700, ORUFI08G00710, ORUFI08G00750, ORUFI08G00760, ORUFI08G00770, ORUFI08G00800, ORUFI08G00830, ORUFI08G00840, ORUFI08G00920, ORUFI08G00930, ORUFI08G00950, ORUFI08G00980, ORUFI08G01000, ORUFI08G01010, ORUFI08G01020, ORUFI08G01070, ORUFI08G01100, ORUFI08G01110, ORUFI08G01140, ORUFI08G01170, ORUFI08G01180, ORUFI08G01210,
ORUFI08G01220, ORUFI08G01280, ORUFI08G01290, ORUFI08G01310, ORUFI08G01330, ORUFI08G01340, ORUFI08G01400, ORUFI08G01410, ORUFI08G01430, ORUFI08G01440, ORUFI08G01450, ORUFI08G01480, ORUFI08G01490, ORUFI08G01500, ORUFI08G01510, ORUFI08G01530, ORUFI08G01540, ORUFI08G01560, ORUFI08G01670, ORUFI08G01700, ORUFI08G01760, ORUFI08G01790, ORUFI08G01800, ORUFI08G01840, ORUFI08G01850,
ORUFI08G01870, ORUFI08G01880, ORUFI08G01890, ORUFI08G01910, ORUFI08G01950, ORUFI08G01960, ORUFI08G02000, ORUFI08G02010, ORUFI08G02070, ORUFI08G02080, ORUFI08G02090, ORUFI08G02100, ORUFI08G02110, ORUFI08G02140, ORUFI08G02160, ORUFI08G02170, ORUFI08G02180, ORUFI08G02210, ORUFI08G02220, ORUFI08G02230, ORUFI08G02240, ORUFI08G02260, ORUFI08G02280, ORUFI08G02290, ORUFI08G02300,
ORUFI08G02310, ORUFI08G02350, ORUFI08G02360, ORUFI08G02370, ORUFI08G02380, ORUFI08G02390, ORUFI08G02400, ORUFI08G02430, ORUFI08G02470, ORUFI08G02480, ORUFI08G02590, ORUFI08G02620, ORUFI08G02630, ORUFI08G02690, ORUFI08G02710, ORUFI08G02720, ORUFI08G02780, ORUFI08G02860, ORUFI08G02880, ORUFI08G02930, ORUFI08G02970, ORUFI08G02980, ORUFI08G03000, ORUFI08G03010, ORUFI08G03030,
ORUFI08G03070, ORUFI08G03080, ORUFI08G03090, ORUFI08G03100, ORUFI08G03140, ORUFI08G03170, ORUFI08G03180, ORUFI08G03190, ORUFI08G03210, ORUFI08G03220, ORUFI08G03240, ORUFI08G03260, ORUFI08G03290, ORUFI08G03350, ORUFI08G03360, ORUFI08G03410, ORUFI08G03430, ORUFI08G03450, ORUFI08G03460, ORUFI08G03470, ORUFI08G03480, ORUFI08G03510, ORUFI08G03550, ORUFI08G03560, ORUFI08G03600,
ORUFI08G03610, ORUFI08G03620, ORUFI08G03630, ORUFI08G03650, ORUFI08G03660, ORUFI08G03700, ORUFI08G03740, ORUFI08G03760, ORUFI08G03770, ORUFI08G03800, ORUFI08G03820, ORUFI08G03830, ORUFI08G03850, ORUFI08G03900, ORUFI08G03910, ORUFI08G03950, ORUFI08G03970, ORUFI08G04010, ORUFI08G04030, ORUFI08G04050, ORUFI08G04060, ORUFI08G04090, ORUFI08G04100, ORUFI08G04120, ORUFI08G04130,
ORUFI08G04180, ORUFI08G04200, ORUFI08G04220, ORUFI08G04230, ORUFI08G04250, ORUFI08G04260, ORUFI08G04270, ORUFI08G04320, ORUFI08G04360, ORUFI08G04380, ORUFI08G04400, ORUFI08G04420, ORUFI08G04450, ORUFI08G04460, ORUFI08G04470, ORUFI08G04510, ORUFI08G04540, ORUFI08G04570, ORUFI08G04580, ORUFI08G04600, ORUFI08G04610, ORUFI08G04630, ORUFI08G04640, ORUFI08G04670, ORUFI08G04680

Regulon: ORUFI03G01510 targets
